Gluconeogenesis in Methanospirillum stamsii

Class: Carbohydrate biosynthesis. Proteins placed by automatic annotation (unreviewed entries).

Member: pyruvate, water dikinase (EC 2.7.9.2). Genes: DLD82_04515 (A0A2V2N5N4)
  pyruvate + ATP + H2O = phosphoenolpyruvate + AMP + phosphate + 2 H(+) [RHEA:11364]
Member: triose-phosphate isomerase (EC 5.3.1.1). Genes: tpiA (DLD82_13250, A0A2V2MWS2)
  D-glyceraldehyde 3-phosphate = dihydroxyacetone phosphate [RHEA:18585]
